One subsystem of phaeogem Chrysoparadoxa australica, a genome-scale metabolic model of Chrysoparadoxa australica: 3 reactions and 21 genes.

reaction | equation | compartment | EC | gene rule | PMID
(S)-2-acetolactate pyruvate-lyase (carboxylating) | H+ + 2 pyruvate -> (S)-2-acetolactate + CO2 | cytosol | - | (C_australica_Contig_7347_1_1) or (C_australica_Contig_106_4_1) or (C_australica_Contig_12776_1_1) or (C_australica_Contig_12113_1_1) or (C_australica_Contig_11889_1_1) or (C_australica_Contig_9285_1_1) or (C_australica_Contig_4037_1_1) or (C_australica_Contig_13499_1_1) or (C_australica_Contig_13689_1_1) | -
(R)-2,3-Dihydroxy-3-methylbutanoate:NADP+ oxidoreductase (isomerizing) | (S)-2-acetolactate + NADPH + H+ -> (2R)-2,3-dihydroxy-3-methylbutanoate + NADP+ | cytosol | - | (C_australica_Contig_1_4_2) or (C_australica_Contig_70_18_2) or (C_australica_Contig_5614_2_1 and C_australica_Contig_20804_1_1) or (C_australica_Contig_5614_2_1) or (C_australica_Contig_692_2_2) | -
(R)-2,3-Dihydroxy-3-methylbutanoate hydro-lyase | (2R)-2,3-dihydroxy-3-methylbutanoate -> 3-methyl-2-oxobutanoate + H2O | cytosol | - | (C_australica_Contig_9964_1_1) or (C_australica_Contig_1019_5_4) or (C_australica_Contig_3624_1_1 and C_australica_Contig_2515_2_1 and C_australica_Contig_17697_1_1 and C_australica_Contig_5404_1_1 and C_australica_Contig_9964_1_1 and C_australica_Contig_16036_1_1) or (C_australica_Contig_16036_1_1) or (C_australica_Contig_3624_1_1) | -

Subsystem: pyruvate fermentation to isobutanol (engineered)